Polyketide sugar unit biosynthesis - Massilia sp. WG5
KEGG pathway masw00523
Organism: Massilia sp. WG5 (Prokaryotes > Bacteria > Betaproteobacteria > Massilia)
Projected from a reference pathway through KEGG orthologs, so not all of it need apply to this organism.
Class: Metabolism > Metabolism of terpenoids and polyketides

[dTDP-L-Rha biosynthesis, Glc-1P => dTDP-L-Rha (module M00793, complete in this genome)]
Step 1: D-Glucose 1-phosphate => dTDP-glucose. dTTP + D-Glucose 1-phosphate <=> Diphosphate + dTDP-glucose (R02328, EC 2.7.7.24). Catalysed by glucose-1-phosphate thymidylyltransferase: AM586_22510.
Step 2: dTDP-glucose => dTDP-4-oxo-6-deoxy-D-glucose. dTDP-glucose <=> dTDP-4-oxo-6-deoxy-D-glucose + H2O (R06513, EC 4.2.1.46). Catalysed by dTDP-glucose 4,6-dehydratase: AM586_22520.
Step 3: dTDP-4-oxo-6-deoxy-D-glucose <=> dTDP-4-dehydro-beta-L-rhamnose (R06514, EC 5.1.3.13). Catalysed by dTDP-4-dehydrorhamnose 3,5-epimerase: AM586_22505.
Step 4: dTDP-4-dehydro-beta-L-rhamnose => dTDP-L-rhamnose. dTDP-L-rhamnose + NADP+ <=> dTDP-4-dehydro-beta-L-rhamnose + NADPH + H+ (R02777, EC 1.1.1.133). Catalysed by dTDP-4-dehydrorhamnose reductase: AM586_23680, AM586_22515, AM586_07630.

[Modules complete in this genome]
dTDP-L-Rha biosynthesis, Glc-1P => dTDP-L-Rha (M00793)
